Chloroalkane and chloroalkene degradation - Microbacterium galbinum
KEGG pathway mgab00625
Organism: Microbacterium galbinum (Prokaryotes > Bacteria > Actinomycetota > Microbacterium)
Projected from a reference pathway through KEGG orthologs, so not all of it need apply to this organism.
Only part of this genome's gene assignments is listed here.
Class: Metabolism > Xenobiotics biodegradation and metabolism

[Reactions]
  Chloroacetaldehyde => Chloroacetic acid. Chloroacetaldehyde + NAD+ + H2O <=> Chloroacetic acid + NADH + H+ (R05286, EC 1.2.1.3). Catalysed by aldehyde dehydrogenase (NAD+): KV396_16390.
  trans-3-Chloro-2-propene-1-ol => trans-3-Chloroallyl aldehyde. trans-3-Chloro-2-propene-1-ol + NAD+ <=> trans-3-Chloroallyl aldehyde + NADH + H+ (R05233, EC 1.1.1.1). Catalysed by alcohol dehydrogenase, propanol-preferring: KV396_03835.
  trans-3-Chloroallyl aldehyde => trans-3-Chloroacrylic acid. trans-3-Chloroallyl aldehyde + H2O <=> trans-3-Chloroacrylic acid + 2 H+ (R05237, EC 1.2.1.3). Catalysed by aldehyde dehydrogenase (NAD+): KV396_16390.
  cis-3-Chloro-2-propene-1-ol => cis-3-Chloroallyl aldehyde. cis-3-Chloro-2-propene-1-ol + NAD+ <=> cis-3-Chloroallyl aldehyde + NADH + H+ (R05234, EC 1.1.1.1). Catalysed by alcohol dehydrogenase, propanol-preferring: KV396_03835.
  cis-3-Chloroallyl aldehyde => cis-3-Chloroacrylic acid. cis-3-Chloroallyl aldehyde + H2O <=> cis-3-Chloroacrylic acid + 2 H+ (R05238, EC 1.2.1.3). Catalysed by aldehyde dehydrogenase (NAD+): KV396_16390.
